(S)-3-hydroxy-3-methylglutaryl-CoA degradation in Glycine max

Class: Metabolic intermediate metabolism. Proteins placed by automatic annotation (unreviewed entries).

Sub-pathway: acetoacetate from (S)-3-hydroxy-3-methylglutaryl-CoA
Step 1 of 1: hydroxymethylglutaryl-CoA lyase (EC 4.1.3.4). Genes: LOC100817457 (I1JIV4), LOC100788349 (I1KML6), LOC100791169 (I1M765), LOC100801507 (I1N8Q3), LOC100777073 (I1NDY2)
  (3S)-3-hydroxy-3-methylglutaryl-CoA = acetoacetate + acetyl-CoA [RHEA:24404]
